Transport, extracellular in Streptomyces yeochonensis CN732
Subsystem of EMBL GEMs Streptomyces yeochonensis CN732, a genome-scale metabolic model of Streptomyces yeochonensis CN732. It holds 30 reactions and 17 genes.
The model file names no subsystems; reactions are grouped by the subsystem or pathway that their identifiers have in BiGG, VMH, KEGG or MetaCyc, so a group may be only a fragment of its pathway.

reaction | equation | compartment | EC | gene rule | PMID
ACALDt: Acetaldehyde reversible transport | Acetaldehyde [extracellular space] <-> Acetaldehyde [cytosol] | several | - | none (spontaneous) | -
ACNAMt2: N-acetylneuraminate proton symport | N-Acetylneuraminate [extracellular space] + H+ [extracellular space] -> N-Acetylneuraminate [cytosol] + H+ [cytosol] | several | - | WP_037911003.1 | -
ARAB_Dt: D arabinose reversible transport | D Arabinose [extracellular space] <-> D Arabinose [cytosol] | several | - | - | -
ARGt2r: L arganine reversible transport via proton symport | L-Arginine [extracellular space] + H+ [extracellular space] -> L-Arginine [cytosol] + H+ [cytosol] | several | - | WP_051951731.1 | -
ARGt5r: ARGtiDF | L-Arginine [extracellular space] <-> L-Arginine [cytosol] | several | - | WP_037914766.1 | -
BUTt2r: Butyrate transport via proton symport, reversible | Butyrate (n-C4:0) [extracellular space] + H+ [extracellular space] <-> Butyrate (n-C4:0) [cytosol] + H+ [cytosol] | several | - | - | -
BZt: Benzoate transport (diffusion) | Benzoate [extracellular space] <-> Benzoate [cytosol] | several | - | none (spontaneous) | -
CO2t: CO2 transporter via diffusion | CO2 [extracellular space] <-> CO2 [cytosol] | several | - | none (spontaneous) | -
ETHAt: Ethanolamine transport via diffusion  extracellular | Ethanolamine [extracellular space] <-> Ethanolamine [cytosol] | several | - | - | -
GLYALDt: Glyceraldehyde facilitated diffusion | D-Glyceraldehyde [extracellular space] <-> D-Glyceraldehyde [cytosol] | several | - | WP_037911607.1 or WP_037914362.1 | -
GLYCt: Glycerol transport via channel | Glycerol [cytosol] <-> Glycerol [extracellular space] | several | - | WP_037911607.1 or WP_037914362.1 | -
GUAt2r: Guanine reversible transport via proton symport | Guanine [extracellular space] + H+ [extracellular space] -> Guanine [cytosol] + H+ [cytosol] | several | - | WP_037915202.1 | -
H2Ot: H2O transport via diffusion | H2O [extracellular space] <-> H2O [cytosol] | several | - | WP_051951764.1 (can also be spontaneous) | -
H2St | Hydrogen sulfide [extracellular space] <-> Hydrogen sulfide [cytosol] | several | - | none (spontaneous) | -
HXANt2r: Hypoxanthine reversible transport via proton symport | H+ [extracellular space] + Hypoxanthine [extracellular space] -> H+ [cytosol] + Hypoxanthine [cytosol] | several | - | WP_037915202.1 | -
Kt2r: Potassium reversible transport  via proton symport | H+ [extracellular space] + Potassium [extracellular space] -> H+ [cytosol] + Potassium [cytosol] | several | - | WP_037910566.1 | -
LCTSt: Lactose transport via proton symport | H+ [extracellular space] + Lactose [extracellular space] <-> H+ [cytosol] + Lactose [cytosol] | several | - | - | -
LYSt5r: LYStiDF | L-Lysine [extracellular space] <-> L-Lysine [cytosol] | several | - | WP_037914766.1 | -
NAt3_1: Sodium proton antiporter  HNA is 11 | Sodium [cytosol] + H+ [extracellular space] -> H+ [cytosol] + Sodium [extracellular space] | several | - | WP_037906099.1 or WP_051951879.1 | -
NH4t: Ammonia reversible transport | Ammonium [extracellular space] <-> Ammonium [cytosol] | several | - | WP_037913715.1 (can also be spontaneous) | -
NMNP: NMN permease | NMN [extracellular space] -> NMN [cytosol] | several | - | - | -
NOt: NO transport (diffusion) | Nitric oxide [extracellular space] <-> Nitric oxide [cytosol] | several | - | - | -
O2t: O2 transport  diffusion | O2 [extracellular space] <-> O2 [cytosol] | several | - | none (spontaneous) | -
PNTOt2: Pantothenate reversible transport via proton symport | H+ [extracellular space] + (R)-Pantothenate [extracellular space] <-> H+ [cytosol] + (R)-Pantothenate [cytosol] | several | - | WP_051952028.1 | -
PROt2r: L proline reversible transport via proton symport | H+ [extracellular space] + L-Proline [extracellular space] <-> H+ [cytosol] + L-Proline [cytosol] | several | - | WP_037913034.1 or WP_078901056.1 or WP_078901763.1 | -
SPMDt3: Spermidine transport out via proton antiport | Spermidine [cytosol] + H+ [extracellular space] -> H+ [cytosol] + Spermidine [extracellular space] | several | - | - | -
SUCCt2r: Succinate transport via proton symport | H+ [extracellular space] + Succinate [extracellular space] <-> H+ [cytosol] + Succinate [cytosol] | several | - | WP_037915051.1 | -
UREAt: Urea transport via facilitate diffusion | Urea [extracellular space] <-> Urea [cytosol] | several | - | WP_037911607.1 or WP_037914362.1 | -
ORNt: Ornithine transport via diffusion | Ornithine [extracellular space] <-> Ornithine [cytosol] | several | - | WP_037914766.1 | -
PTRCORNt7: Putrescine/ornithine antiporter | Ornithine [cytosol] + Putrescine [extracellular space] <-> Putrescine [cytosol] + Ornithine [extracellular space] | several | - | WP_051951124.1 | -

Genes: WP_037911003.1, WP_051951731.1, WP_037914766.1, WP_037911607.1, WP_037914362.1, WP_037915202.1, WP_051951764.1, WP_037910566.1, WP_037906099.1, WP_051951879.1, WP_037913715.1, WP_051952028.1, WP_037913034.1, WP_078901056.1, WP_078901763.1, WP_051951124.1, WP_037915051.1